Clusters of the STRING functional association network
Organism: Methanospirillum hungatei JF-1
Each line gives the genes, then the name.

rsgA, MHUN_RS17490, MHUN_RS10445, MHUN_RS13160, MHUN_RS13165, thiL -> Thiamine metabolism, and Adenylate kinase activity
MHUN_RS17105, MHUN_RS03300, MHUN_RS03390, MHUN_RS19690, MHUN_RS03400, MHUN_RS03405, MHUN_RS05740 -> Mixed, incl. Lectin-like domain, and TGS-like
argH, argG, hisE, MHUN_RS04475, MHUN_RS04760, hisB, hisA, hisG, MHUN_RS04910, hisF, MHUN_RS05135, MHUN_RS05375, aroC, aroE, aroA, MHUN_RS05395, MHUN_RS05400, aroB, aroA-2, aroA-3, argF, MHUN_RS07625, MHUN_RS07755, dapA, dapB, asd, MHUN_RS09320, MHUN_RS09325, trpD, MHUN_RS09335, trpF, trpB-2, trpA, MHUN_RS09660, hisG-2, hisI, MHUN_RS11935, dapF, katG, MHUN_RS12905, MHUN_RS12935, hisC, MHUN_RS13175, hisD, hisH, hisS, lysA, MHUN_RS15380, MHUN_RS15935, argC, argJ, argB, MHUN_RS16905 -> Biosynthesis of amino acids
argH, argG, hisE, MHUN_RS04475, MHUN_RS04760, hisB, hisA, hisG, MHUN_RS04910, hisF, MHUN_RS05135, argF, MHUN_RS07625, MHUN_RS07755, dapA, dapB, asd, MHUN_RS09320, MHUN_RS09325, trpD, MHUN_RS09335, trpF, trpB-2, trpA, MHUN_RS09660, hisG-2, hisI, MHUN_RS11935, dapF, katG, MHUN_RS12905, MHUN_RS12935, hisC, MHUN_RS13175, hisD, hisH, hisS, lysA, MHUN_RS15380, MHUN_RS15935, argC, argJ, argB -> Biosynthesis of amino acids
argH, argG, MHUN_RS04475, MHUN_RS04760, MHUN_RS05135, argF, MHUN_RS07625, MHUN_RS07755, dapA, dapB, asd, MHUN_RS11935, dapF, katG, MHUN_RS12905, MHUN_RS13175, lysA, MHUN_RS15380, MHUN_RS15935, argC, argJ, argB -> Arginine biosynthesis, and Lysine biosynthesis
argH, argG, argF, MHUN_RS07755, dapA, dapB, asd, MHUN_RS11935, dapF, MHUN_RS13175, lysA, MHUN_RS15380, MHUN_RS15935, argC, argJ, argB -> Lysine biosynthesis, and Arginine biosynthesis
dapA, dapB, asd, MHUN_RS11935, MHUN_RS15935 -> Monobactam biosynthesis
argH, argG, argF, MHUN_RS13175, argC, argJ, argB -> Arginine biosynthetic process
MHUN_RS04760, MHUN_RS05135, MHUN_RS07625, katG, MHUN_RS12905 -> Phenylalanine metabolism
hisE, hisB, hisA, hisG, MHUN_RS04910, hisF, MHUN_RS09320, MHUN_RS09325, trpD, MHUN_RS09335, trpF, trpB-2, trpA, MHUN_RS09660, hisG-2, hisI, MHUN_RS12935, hisC, hisD, hisH, hisS -> Histidine metabolic process, and Tryptophan metabolic process
hisE, hisB, hisA, hisG, MHUN_RS04910, hisF, hisG-2, hisI, hisC, hisD, hisH, hisS -> Histidine metabolic process
hisB, hisA, hisF, hisI, hisC, hisD, hisH -> Histidine metabolism
MHUN_RS09320, MHUN_RS09325, trpD, MHUN_RS09335, trpF, trpB-2, trpA -> Tryptophan metabolic process
aroC, aroE, aroA, MHUN_RS05395, MHUN_RS05400, MHUN_RS16905 -> Chorismate metabolic process, and Aromatic amino acid family biosynthetic process, prephenate pathway
